# Pantothenate and CoA biosynthesis - Daphnia pulex (common water flea)
KEGG pathway dpx00770
Organism: Daphnia pulex (common water flea) (Eukaryotes > Animals > other Arthropods > Crustaceans)
Derived from the reference map by orthology, which does not show that the pathway is active here.
Class: Metabolism > Metabolism of cofactors and vitamins

## Coenzyme A biosynthesis, pantothenate => CoA (module M00120, complete in this genome)
Step 1: Pantothenate => D-4'-Phosphopantothenate. ATP + Pantothenate <=> ADP + D-4'-Phosphopantothenate (R03018, EC 2.7.1.33). Catalysed by type II pantothenate kinase: DAPPUDRAFT_299558.
Step 2: D-4'-Phosphopantothenate => (R)-4'-Phosphopantothenoyl-L-cysteine. ATP + D-4'-Phosphopantothenate + L-Cysteine <=> AMP + Diphosphate + (R)-4'-Phosphopantothenoyl-L-cysteine (R04230, EC 6.3.2.51). Catalysed by phosphopantothenate---cysteine ligase (ATP): DAPPUDRAFT_45011.
Step 3: (R)-4'-Phosphopantothenoyl-L-cysteine => Pantetheine 4'-phosphate. (R)-4'-Phosphopantothenoyl-L-cysteine <=> Pantetheine 4'-phosphate + CO2 (R03269, EC 4.1.1.36). Catalysed by phosphopantothenoylcysteine decarboxylase: DAPPUDRAFT_193190.
Step 4: Pantetheine 4'-phosphate <=> Dephospho-CoA. ATP + Pantetheine 4'-phosphate <=> Diphosphate + Dephospho-CoA (R03035, EC 2.7.7.3). Catalysed by phosphopantetheine adenylyltransferase / dephospho-CoA kinase: DAPPUDRAFT_52530.
Step 5: Dephospho-CoA => CoA. ATP + Dephospho-CoA <=> ADP + CoA (R00130, EC 2.7.1.24). Catalysed by phosphopantetheine adenylyltransferase / dephospho-CoA kinase: DAPPUDRAFT_52530.

## Pyrimidine degradation, uracil => beta-alanine, thymine => 3-aminoisobutanoate (module M00046, complete in this genome)
Step 1: Uracil <=> 5,6-Dihydrouracil. 5,6-Dihydrouracil + NADP+ <=> Uracil + NADPH + H+ (R00978, EC 1.3.1.2). Catalysed by dihydropyrimidine dehydrogenase (NADP+): DAPPUDRAFT_202177.
Step 2: 5,6-Dihydrouracil => 3-Ureidopropionate. 5,6-Dihydrouracil + H2O <=> 3-Ureidopropionate (R02269, EC 3.5.2.2). Catalysed by dihydropyrimidinase: DAPPUDRAFT_202613.
Step 3: 3-Ureidopropionate => beta-Alanine. 3-Ureidopropionate + H2O <=> beta-Alanine + CO2 + Ammonia (R00905, EC 3.5.1.6). Catalysed by beta-ureidopropionase: DAPPUDRAFT_306977.
Step 4: New starting compound: Thymine => (R)-5,6-Dihydrothymine. (R)-5,6-Dihydrothymine + NADP+ <=> Thymine + NADPH + H+ (R01415, EC 1.3.1.2). Catalysed by dihydropyrimidine dehydrogenase (NADP+): DAPPUDRAFT_202177.
Step 5: (R)-5,6-Dihydrothymine => (R)-3-Ureidoisobutyrate. (R)-5,6-Dihydrothymine + H2O <=> (R)-3-Ureidoisobutyrate (R03055, EC 3.5.2.2). Catalysed by dihydropyrimidinase: DAPPUDRAFT_202613.
Step 6: (R)-3-Ureidoisobutyrate => (R)-3-Amino-2-methylpropanoate. (R)-3-Ureidoisobutyrate + H2O <=> (R)-3-Amino-2-methylpropanoate + CO2 + Ammonia (R04666, EC 3.5.1.6). Catalysed by beta-ureidopropionase: DAPPUDRAFT_306977.

## Further reactions
- L-Valine <=> 3-Methyl-2-oxobutanoic acid. L-Valine + 2-Oxoglutarate <=> 3-Methyl-2-oxobutanoic acid + L-Glutamate (R01214, EC 2.6.1.42). Catalysed by branched-chain amino acid aminotransferase: DAPPUDRAFT_300660.
- L-Aspartate => beta-Alanine. L-Aspartate <=> beta-Alanine + CO2 (R00489, EC 4.1.1.11). Catalysed by sulfinoalanine decarboxylase / aspartate 1-decarboxylase: DAPPUDRAFT_114035, DAPPUDRAFT_236646, DAPPUDRAFT_301204.
- 3-Aminopropanal => beta-Alanine. 3-Aminopropanal + NAD+ + H2O <=> beta-Alanine + NADH + H+ (R00904, EC 1.2.1.3). Catalysed by aldehyde dehydrogenase (NAD+): DAPPUDRAFT_215225, DAPPUDRAFT_305826, DAPPUDRAFT_51170, DAPPUDRAFT_60686.
- Pantetheine 4'-phosphate <=> Dephospho-CoA. Dephospho-CoA + H2O <=> Pantetheine 4'-phosphate + AMP (R03036, EC 3.6.1.9). Catalysed by ectonucleotide pyrophosphatase/phosphodiesterase family member 1/3: DAPPUDRAFT_268179, DAPPUDRAFT_300064.
- Pantetheine => Pantetheine 4'-phosphate. ATP + Pantetheine <=> ADP + Pantetheine 4'-phosphate (R02971, EC 2.7.1.33). Catalysed by type II pantothenate kinase: DAPPUDRAFT_299558.
- N-((R)-Pantothenoyl)-L-cysteine => (R)-4'-Phosphopantothenoyl-L-cysteine. ATP + N-((R)-Pantothenoyl)-L-cysteine <=> ADP + (R)-4'-Phosphopantothenoyl-L-cysteine (R04391, EC 2.7.1.33). Catalysed by type II pantothenate kinase: DAPPUDRAFT_299558.

## Modules complete in this genome
- Pyrimidine degradation, uracil => beta-alanine, thymine => 3-aminoisobutanoate (M00046)
- Coenzyme A biosynthesis, pantothenate => CoA (M00120)
